Regulon: 29889.t000014 targets
Species: Ricinus communis
Database: PlantRegMap
Method: promoter scan with the factor's binding motif, no further support

Genes with the motif in their promoter (1281):
30189.t000025, 29337.t000012, 28327.t000010, 30192.t000004, 33683.t000001, 27645.t000004, 28802.t000001, 29634.t000078, 27446.t000029, 29739.t000123, 30146.t000049, 30549.t000001, 35484.t000002, 29815.t000026, 30138.t000188, 48304.t000001, 30540.t000001, 29738.t000003, 29212.t000001, 30131.t000253, 30074.t000002, 29807.t000007, 31168.t000002, 35383.t000001, 30136.t000034,
30190.t000163, 29988.t000005, 35033.t000001, 28830.t000004, 30190.t000559, 29611.t000004, 29825.t000003, 29917.t000076, 29801.t000082, 30158.t000010, 29805.t000049, 29957.t000038, 29618.t000002, 30162.t000024, 29647.t000042, 29703.t000055, 29633.t000030, 29600.t000026, 30174.t000381, 27561.t000013, 30818.t000002, 30170.t000562, 29912.t000088, 34589.t000001, 30099.t000044,
28003.t000002, 28725.t000004, 29912.t000230, 29912.t000006, 28565.t000011, 29848.t000188, 30148.t000075, 29923.t000037, 29670.t000004, 29616.t000003, 30170.t000792, 29848.t000013, 30174.t000107, 30076.t000035, 29864.t000015, 29835.t000025, 30170.t000559, 29939.t000019, 30129.t000026, 35013.t000001, 33566.t000002, 29991.t000037, 28752.t000008, 30099.t000062, 27823.t000003,
28550.t000002, 29897.t000014, 30174.t000565, 29780.t000051, 44777.t000001, 28827.t000003, 29929.t000301, 29929.t000037, 28713.t000003, 50072.t000001, 29780.t000067, 36019.t000002, 29686.t000002, 35994.t000001, 29844.t000170, 29333.t000048, 29729.t000023, 29976.t000026, 30125.t000004, 29736.t000037, 35800.t000002, 30204.t000066, 30450.t000001, 29250.t000004, 29728.t000017,
59435.t000001, 39420.t000002, 30174.t000462, 30076.t000188, 29840.t000018, 30221.t000043, 29813.t000074, 28256.t000001, 29990.t000013, 29806.t000041, 30003.t000002, 29702.t000008, 30125.t000003, 27504.t000016, 34377.t000002, 29594.t000003, 28304.t000004, 27436.t000015, 29896.t000001, 27798.t000022, 30027.t000019, 28657.t000015, 30152.t000017, 30089.t000017, 29957.t000003,
27613.t000035, 29953.t000022, 29633.t000023, 29434.t000002, 30094.t000013, 27755.t000004, 30190.t000072, 28226.t000044, 27956.t000012, 30147.t000281, 29726.t000009, 27715.t000004, 30072.t000053, 31678.t000001, 29783.t000017, 29589.t000032, 30009.t000008, 30193.t000006, 27401.t000001, 28851.t000001, 30076.t000018, 59950.t000001, 29852.t000049, 31630.t000001, 29739.t000133,
30190.t000489, 29645.t000003, 30428.t000001, 55526.t000002, 30131.t000161, 29648.t000108, 27394.t000007, 30174.t000522, 29705.t000011, 27704.t000007, 28102.t000004, 30055.t000026, 30161.t000002, 29788.t000004, 30184.t000001, 29758.t000025, 30170.t000255, 29982.t000009, 46183.t000001, 30155.t000007, 29822.t000035, 28613.t000005, 30074.t000072, 29648.t000106, 30169.t000217,
29801.t000126, 29589.t000019, 27894.t000004, 30128.t000228, 29983.t000012, 29912.t000292, 30766.t000002, 29889.t000153, 27985.t000050, 29970.t000018, 29601.t000021, 29726.t000036, 29738.t000043, 29568.t000004, 30068.t000066, 29907.t000023, 29822.t000076, 28552.t000002, 29263.t000005, 30221.t000017, 29222.t000016, 27446.t000016, 33184.t000001, 30045.t000021, 29686.t000029,
29912.t000068, 33377.t000001, 30113.t000017, 29848.t000067, 29912.t000161, 31648.t000001, 29974.t000010, 30147.t000421, 29751.t000063, 32143.t000001, 29929.t000291, 38399.t000001, 30152.t000004, 30131.t000022, 33353.t000001, 30147.t000751, 29813.t000059, 30111.t000027, 29736.t000069, 30111.t000005, 27732.t000001, 28128.t000006, 29970.t000042, 27985.t000027, 31902.t000002,
28324.t000006, 30148.t000065, 29912.t000311, 28966.t000014, 30057.t000005, 30063.t000043, 48478.t000001, 30162.t000017, 30190.t000478, 30055.t000094, 56141.t000001, 30003.t000006, 29693.t000013, 27660.t000004, 29648.t000111, 30066.t000004, 29644.t000007, 28833.t000010, 29705.t000004, 29611.t000012, 30190.t000129, 30170.t000564, 30130.t000008, 28176.t000010, 29923.t000033,
29743.t000005, 30131.t000123, 29854.t000038, 29333.t000004, 44112.t000001, 39567.t000002, 30226.t000026, 33333.t000002, 27471.t000003, 28320.t000013, 29917.t000093, 29341.t000002, 30138.t000174, 29669.t000028, 60222.t000001, 29970.t000002, 29915.t000016, 30147.t000642, 30138.t000048, 28883.t000026, 29864.t000046, 30225.t000035, 29634.t000036, 35916.t000001, 29795.t000001,
30204.t000021, 30074.t000032, 27964.t000012, 29656.t000015, 29801.t000125, 31478.t000002, 29684.t000010, 27905.t000001, 30170.t000613, 30073.t000016, 29620.t000021, 30147.t000132, 27471.t000004, 55678.t000001, 29598.t000007, 28429.t000002, 30170.t000325, 29841.t000132, 28583.t000004, 30068.t000003, 29805.t000036, 30185.t000023, 30128.t000263, 29794.t000157, 30111.t000014,
30076.t000158, 29883.t000089, 30074.t000040, 29923.t000021, 29804.t000030, 28333.t000020, 28256.t000012, 30200.t000014, 35885.t000002, 30169.t000038, 28094.t000005, 28226.t000048, 29851.t000014, 29883.t000079, 56890.t000001, 30005.t000003, 28498.t000006, 27985.t000051, 28976.t000004, 29681.t000070, 27746.t000002, 29811.t000023, 28612.t000005, 30074.t000015, 29631.t000012,
29619.t000005, 29912.t000296, 29841.t000064, 29991.t000018, 29791.t000006, 30115.t000033, 31236.t000002, 30174.t000377, 29693.t000069, 29678.t000021, 29956.t000005, 30158.t000008, 32670.t000001, 29595.t000011, 30131.t000299, 29929.t000081, 30190.t000582, 29804.t000023, 28166.t000062, 34589.t000002, 28644.t000011, 30174.t000539, 29158.t000009, 28161.t000013, 31286.t000001,
31743.t000002, 29673.t000051, 30147.t000335, 29684.t000011, 29651.t000009, 30202.t000010, 33454.t000002, 28629.t000003, 29842.t000198, 29901.t000006, 28348.t000004, 55395.t000001, 29801.t000136, 30170.t000064, 58886.t000002, 29589.t000048, 30147.t000520, 30068.t000122, 30113.t000023, 29994.t000004, 29822.t000115, 29822.t000101, 29864.t000075, 30205.t000010, 29719.t000021,
29726.t000025, 30138.t000128, 29904.t000002, 50224.t000002, 30148.t000081, 30076.t000168, 30148.t000074, 34120.t000002, 30147.t000125, 29955.t000003, 29739.t000002, 28166.t000055, 34542.t000001, 29983.t000199, 29869.t000017, 29739.t000102, 29742.t000015, 28152.t000037, 30076.t000063, 35534.t000001, 55098.t000001, 30064.t000026, 33620.t000003, 29910.t000028, 31388.t000001,
30122.t000002, 29609.t000010, 30148.t000062, 29172.t000001, 51353.t000001, 30750.t000002, 29814.t000016, 29907.t000008, 28616.t000007, 29848.t000134, 33376.t000001, 27674.t000001, 29568.t000002, 29250.t000008, 30147.t000398, 29840.t000029, 29904.t000029, 28752.t000006, 33560.t000001, 30020.t000012, 30129.t000018, 29729.t000107, 29937.t000001, 28748.t000004, 30185.t000022,
33828.t000001, 30078.t000020, 28810.t000002, 30202.t000015, 29726.t000106, 29818.t000022, 30147.t000666, 30055.t000065, 27747.t000008, 37884.t000001, 30137.t000013, 31587.t000001, 29912.t000254, 30147.t000583, 43392.t000001, 29929.t000080, 30138.t000016, 30131.t000059, 29966.t000005, 28109.t000002, 29842.t000059, 29863.t000034, 27742.t000006, 28603.t000003, 29683.t000015,
39576.t000001, 30063.t000011, 29757.t000049, 29889.t000083, 30148.t000037, 30063.t000044, 30190.t000152, 29912.t000098, 30068.t000057, 30138.t000112, 27568.t000011, 29889.t000176, 29739.t000021, 27516.t000001, 29844.t000117, 30128.t000417, 52242.t000001, 29854.t000018, 35920.t000001, 30048.t000013, 29900.t000052, 28909.t000002, 44011.t000003, 30226.t000042, 29884.t000009,
27732.t000002, 30136.t000028, 30147.t000423, 29632.t000003, 29765.t000001, 29826.t000006, 29648.t000058, 29736.t000053, 30190.t000447, 30147.t000208, 29864.t000055, 27985.t000029, 28297.t000001, 28176.t000006, 28603.t000006, 51815.t000001, 27568.t000007, 29680.t000089, 27587.t000001, 29848.t000046, 29748.t000015, 29844.t000126, 30068.t000040, 30060.t000003, 29917.t000039,
29827.t000032, 29910.t000007, 30076.t000098, 30109.t000003, 30137.t000001, 30008.t000034, 35434.t000002, 29687.t000028, 29986.t000084, 30024.t000036, 29927.t000036, 29828.t000009, 29948.t000013, 30147.t000091, 30146.t000140, 31025.t000001, 29610.t000017, 30147.t000741, 29693.t000114, 30190.t000493, 30131.t000365, 28694.t000016, 28312.t000003, 30101.t000005, 27985.t000031,
29702.t000007, 29758.t000017, 30143.t000028, 30073.t000005, 28053.t000002, 30613.t000001, 39578.t000001, 29929.t000005, 30190.t000396, 30128.t000459, 29863.t000035, 29680.t000026, 29758.t000023, 29706.t000071, 30098.t000045, 30131.t000394, 29968.t000027, 30147.t000727, 30128.t000435, 29724.t000033, 30147.t000100, 31062.t000001, 29830.t000004, 27894.t000009, 28320.t000037,
29785.t000008, 29839.t000013, 29666.t000031, 52298.t000001, 29726.t000046, 30169.t000398, 29579.t000006, 30042.t000011, 29904.t000112, 30128.t000487, 28830.t000007, 30190.t000127, 27747.t000003, 29827.t000142, 29848.t000137, 30027.t000025, 30170.t000390, 27934.t000008, 29686.t000014, 32159.t000001, 30179.t000012, 29805.t000063, 38271.t000001, 29758.t000036, 37449.t000001,
28128.t000007, 30206.t000027, 30169.t000120, 30000.t000005, 28355.t000004, 29929.t000270, 30198.t000016, 33675.t000002, 30071.t000010, 30156.t000043, 30128.t000506, 29889.t000018, 29757.t000008, 29866.t000016, 29827.t000056, 30182.t000006, 27985.t000033, 30138.t000007, 32171.t000001, 28657.t000017, 29648.t000060, 29842.t000012, 29726.t000085, 29863.t000055, 30170.t000315,
29904.t000084, 29485.t000004, 35013.t000002, 27540.t000001, 29637.t000032, 29629.t000048, 30174.t000146, 28637.t000008, 39578.t000002, 30586.t000001, 32825.t000001, 29908.t000150, 29912.t000026, 29883.t000093, 29992.t000017, 28578.t000001, 29701.t000009, 27436.t000004, 30183.t000043, 29933.t000059, 29976.t000022, 28152.t000051, 28200.t000004, 27467.t000008, 28312.t000004,
29836.t000004, 30077.t000001, 29816.t000005, 30226.t000057, 29676.t000090, 29680.t000007, 30078.t000078, 30009.t000012, 28320.t000029, 30190.t000301, 31843.t000001, 30128.t000035, 38657.t000001, 34923.t000001, 30169.t000100, 30174.t000551, 27718.t000003, 29825.t000002, 29595.t000006, 29889.t000037, 27742.t000001, 27914.t000002, 29667.t000009, 40142.t000001, 30183.t000040,
30128.t000366, 30170.t000666, 29948.t000012, 30131.t000023, 30073.t000098, 27904.t000010, 30157.t000007, 29929.t000221, 30024.t000005, 30094.t000017, 29648.t000078, 29912.t000306, 35471.t000001, 30170.t000035, 27629.t000003, 27446.t000015, 28507.t000008, 30076.t000237, 28152.t000014, 29912.t000307, 30147.t000648, 29686.t000041, 30209.t000022, 28151.t000001, 29676.t000054,
27860.t000001, 29733.t000017, 30221.t000006, 30073.t000067, 29628.t000003, 29991.t000035, 33333.t000001, 29333.t000068, 30174.t000536, 29706.t000026, 29905.t000009, 29838.t000018, 30147.t000197, 31086.t000001, 29637.t000028, 30131.t000104, 30174.t000267, 30054.t000043, 30147.t000263, 29822.t000056, 30327.t000001, 29451.t000002, 29597.t000004, 39090.t000001, 30192.t000017,
29682.t000035, 28596.t000001, 29569.t000007, 29908.t000022, 29726.t000176, 28176.t000012, 39903.t000001, 29813.t000001, 29637.t000017, 30170.t000011, 29728.t000022, 29737.t000055, 28166.t000044, 29992.t000018, 29822.t000118, 56958.t000002, 29706.t000003, 27538.t000014, 29613.t000024, 29601.t000014, 30111.t000030, 30157.t000004, 29889.t000139, 30204.t000070, 30072.t000034,
30130.t000005, 29794.t000092, 30128.t000346, 32871.t000001, 30131.t000135, 30147.t000535, 28596.t000002, 30440.t000003, 30190.t000242, 29912.t000279, 29382.t000001, 30147.t000514, 29983.t000198, 30125.t000001, 30055.t000006, 29482.t000001, 29634.t000045, 28128.t000001, 27940.t000009, 29648.t000109, 29647.t000121, 29728.t000029, 29908.t000186, 30206.t000020, 29634.t000052,
30131.t000353, 27654.t000003, 29914.t000006, 30098.t000043, 29610.t000011, 30076.t000029, 30170.t000776, 30147.t000510, 31935.t000001, 29706.t000082, 30174.t000229, 28357.t000005, 29908.t000216, 38153.t000001, 29764.t000014, 30169.t000193, 30174.t000156, 28650.t000010, 39791.t000001, 40849.t000001, 29908.t000307, 30147.t000305, 30147.t000743, 29333.t000067, 29100.t000005,
48391.t000001, 30190.t000377, 29705.t000015, 29822.t000128, 30000.t000008, 29844.t000146, 29764.t000004, 27605.t000002, 30147.t000092, 29651.t000016, 35096.t000002, 29983.t000055, 30078.t000127, 31478.t000003, 28606.t000001, 30674.t000001, 29757.t000020, 29764.t000015, 30072.t000055, 29983.t000210, 52734.t000001, 29634.t000005, 27733.t000001, 30162.t000006, 29820.t000025,
27699.t000009, 29929.t000012, 29842.t000178, 29805.t000025, 29941.t000008, 29739.t000073, 30152.t000037, 29822.t000124, 47581.t000001, 53317.t000001, 28166.t000056, 30190.t000378, 27771.t000002, 30000.t000007, 51566.t000001, 29801.t000135, 29279.t000005, 29737.t000044, 30146.t000051, 30189.t000013, 30152.t000019, 28859.t000001, 29970.t000063, 30170.t000689, 29600.t000032,
30079.t000012, 29724.t000003, 32074.t000002, 30225.t000053, 29596.t000003, 29747.t000003, 29923.t000047, 29647.t000076, 53615.t000001, 29822.t000077, 30178.t000024, 29968.t000011, 40454.t000001, 29333.t000018, 58870.t000001, 30169.t000235, 30068.t000104, 28842.t000026, 30174.t000256, 29764.t000019, 30147.t000140, 30147.t000509, 35422.t000002, 29844.t000134, 29863.t000013,
29739.t000148, 30169.t000347, 30116.t000021, 29851.t000106, 30180.t000060, 27623.t000001, 29999.t000004, 29479.t000001, 33765.t000001, 29814.t000034, 30128.t000439, 28543.t000002, 30072.t000033, 30147.t000417, 58083.t000004, 33297.t000002, 30170.t000723, 29680.t000083, 33620.t000002, 36003.t000001, 29611.t000011, 29222.t000014, 29790.t000042, 30170.t000387, 29705.t000028,
29577.t000006, 49163.t000001, 29904.t000037, 28152.t000018, 29883.t000016, 30440.t000002, 30042.t000009, 33656.t000001, 30143.t000001, 29785.t000002, 29669.t000042, 30131.t000351, 30174.t000220, 29597.t000018, 29822.t000015, 28748.t000003, 35286.t000001, 29171.t000003, 29835.t000009, 29933.t000008, 29693.t000090, 30174.t000198, 29912.t000060, 28505.t000003, 30170.t000566,
37689.t000001, 29844.t000015, 29615.t000018, 45147.t000001, 30147.t000027, 29729.t000068, 28374.t000003, 30131.t000402, 30226.t000031, 29805.t000069, 30155.t000011, 30156.t000038, 30076.t000156, 30027.t000022, 29599.t000005, 29923.t000042, 29119.t000004, 30174.t000341, 30131.t000093, 29726.t000011, 30104.t000001, 29736.t000014, 30068.t000123, 30189.t000027, 29648.t000001,
30147.t000695, 44613.t000001, 29792.t000013, 27538.t000018, 27482.t000004, 30054.t000009, 29785.t000011, 29851.t000130, 30148.t000063, 27744.t000004, 29682.t000024, 27798.t000035, 30147.t000336, 29912.t000241, 29630.t000034, 29983.t000035, 28211.t000002, 29864.t000020, 30131.t000446, 27467.t000003, 29889.t000010, 30565.t000001, 29791.t000028, 30076.t000155, 34416.t000001,
29931.t000010, 29681.t000075, 29950.t000047, 29222.t000015, 27538.t000015, 39446.t000002, 28162.t000003, 29070.t000009, 30128.t000499, 29729.t000096, 30026.t000075, 29917.t000046, 29983.t000184, 29974.t000004, 29943.t000021, 30170.t000191, 30198.t000028, 29883.t000032, 29983.t000034, 29844.t000120, 29912.t000225, 29634.t000074, 30131.t000115, 29983.t000057, 30131.t000226,
55479.t000003, 30190.t000176, 33765.t000002, 27914.t000015, 32622.t000001, 29758.t000015, 27561.t000003, 28883.t000029, 30128.t000283, 35746.t000001, 29933.t000058, 30026.t000067, 27526.t000004, 29848.t000175, 30055.t000075, 30147.t000247, 28320.t000067, 40362.t000001, 29703.t000086, 30076.t000187, 28040.t000001, 29767.t000001, 31744.t000001, 29693.t000108, 30146.t000035,
33297.t000003, 30073.t000014, 30147.t000435, 29596.t000005, 30170.t000800, 27653.t000002, 30055.t000074, 30190.t000470, 29200.t000001, 30059.t000004, 30128.t000462, 30199.t000008, 27770.t000003, 53916.t000002, 29706.t000012, 30131.t000359, 29598.t000014, 29637.t000024, 30068.t000155, 51189.t000001, 29763.t000005, 29475.t000011, 30205.t000006, 30156.t000033, 30190.t000248,
51566.t000002, 29646.t000066, 30075.t000003, 30601.t000001, 29908.t000081, 35196.t000002, 30147.t000460, 29813.t000080, 29776.t000003, 29764.t000021, 30174.t000353, 28166.t000051, 30099.t000002, 30170.t000196, 30073.t000010, 30931.t000001, 27732.t000006, 30190.t000194, 29807.t000013, 28545.t000002, 29842.t000014, 50329.t000001, 29818.t000023, 29119.t000003, 29680.t000002,
30138.t000023, 29808.t000004, 30966.t000001, 29693.t000094, 30024.t000013, 29822.t000172, 29983.t000176, 30766.t000001, 29638.t000001, 28095.t000001, 29955.t000008, 29742.t000078, 28859.t000012, 30131.t000257, 29970.t000015, 29801.t000007, 30065.t000029, 30079.t000013, 28609.t000006, 28629.t000026, 30204.t000099, 30190.t000239, 29726.t000049, 29948.t000021, 28470.t000008,
30032.t000012, 28346.t000001, 27504.t000023, 29910.t000024, 28166.t000045, 30128.t000403, 29804.t000086, 30190.t000452, 29630.t000039, 29842.t000104, 32164.t000003, 28535.t000006, 29729.t000041, 30190.t000436, 29642.t000014, 29929.t000150, 29646.t000056, 30178.t000034, 39703.t000001, 30190.t000388, 29728.t000035, 29666.t000058, 53345.t000001, 29772.t000011, 30143.t000003,
30170.t000137, 29576.t000003, 30170.t000488, 30015.t000009, 45878.t000001, 29780.t000011, 30072.t000016, 30093.t000012, 30128.t000473, 29983.t000084, 27394.t000004, 29729.t000032, 29661.t000010, 29684.t000009, 30170.t000104, 29844.t000017, 29813.t000049, 30131.t000207, 29908.t000086, 30131.t000276, 29990.t000026, 30055.t000010, 29736.t000035, 29900.t000060, 30099.t000019,
30099.t000092, 28092.t000002, 29676.t000078, 41347.t000002, 29908.t000098, 41347.t000001, 30170.t000156, 29764.t000023, 30128.t000416, 29851.t000042, 29929.t000216, 29827.t000070, 30171.t000012, 33297.t000001, 27906.t000004, 30170.t000464, 29739.t000047, 29690.t000016, 29950.t000050, 29992.t000022, 30086.t000011, 28629.t000004, 29816.t000031, 30174.t000047, 45878.t000002,
29804.t000062, 29848.t000117, 32901.t000001, 29841.t000147, 29589.t000025, 29929.t000072, 40987.t000002, 32465.t000002, 29742.t000012, 30060.t000030, 29948.t000001, 29948.t000015, 28725.t000002, 27988.t000001, 30169.t000171, 30170.t000140, 30142.t000002, 29969.t000002, 30066.t000009, 30147.t000384, 30136.t000043, 27973.t000003, 30138.t000094, 29908.t000308, 28403.t000001,
29852.t000021, 30131.t000065, 28320.t000041, 28642.t000001, 29780.t000012, 30217.t000010, 29583.t000008, 27985.t000032, 30089.t000016, 30738.t000001, 30138.t000012, 30156.t000032, 30169.t000279, 30128.t000057, 30226.t000032, 29638.t000013, 32372.t000001, 29742.t000008, 40142.t000002, 29703.t000051, 58844.t000001, 30154.t000027, 27561.t000011, 30106.t000005, 30178.t000014,
29603.t000004, 30178.t000009, 30190.t000411, 29841.t000053, 30147.t000033, 29732.t000008, 29681.t000019, 29235.t000012, 30174.t000173, 27960.t000002, 48455.t000001, 29412.t000002, 28582.t000008, 29805.t000051, 29929.t000107, 29739.t000217, 30169.t000184, 36084.t000001, 29933.t000007, 30063.t000004, 27504.t000006, 30131.t000121, 29908.t000146, 35316.t000001, 27446.t000018,
28052.t000001, 29676.t000096, 30726.t000002, 29680.t000055, 29822.t000089, 29900.t000035, 30147.t000758, 29577.t000008, 48092.t000001, 29612.t000002, 29912.t000091, 30174.t000124, 30071.t000006, 29222.t000009, 29908.t000262, 30020.t000003, 29993.t000012, 28020.t000001, 29841.t000169, 31025.t000002, 30205.t000031, 28049.t000007, 30128.t000188, 29929.t000165, 30225.t000019,
29717.t000006, 30353.t000001, 29673.t000011, 29648.t000061, 29780.t000041, 30131.t000441, 29844.t000194, 28333.t000027, 29904.t000007, 29820.t000014, 30179.t000019, 28076.t000010, 29728.t000051, 29813.t000081, 30165.t000002, 29889.t000116, 32915.t000001, 30174.t000347, 28408.t000007, 30138.t000089, 31678.t000002, 29629.t000016, 30074.t000025, 29848.t000149, 29475.t000010,
30225.t000041, 30064.t000005, 29633.t000031, 29904.t000159, 29851.t000006, 29942.t000015
